Organism: Beta vulgaris
Source: MapMan bin assignment (PLAZA 5.0)

Genes assigned to this bin (5):
EL10Ac2g03140, EL10Ac3g07457, EL10Ac4g08004, EL10Ac5g11132, EL10Ac6g14541

MapMan bin: RNA processing > organelle machinery > RNA modification > C-to-U RNA editing > RNA editing factor (ORRM)
Identifier: 16.11.3.3.2
Parent bin: RNA processing > organelle machinery > RNA modification > C-to-U RNA editing
